# RNA processing > RNA modification > N6-threonylcarbamoylation > KEOPS/EKC threonylcarbamoyl-AMP synthase complex > component PCC1

Organism: Brassica napus
Source: MapMan bin assignment (PLAZA 5.0)

Genes assigned to this bin (5):
A03p15430, A03p15460, A10p10530, C03p18020, C09p42750

Identifier: 16.5.2.2.4
Parent bin: RNA processing > RNA modification > N6-threonylcarbamoylation > KEOPS/EKC threonylcarbamoyl-AMP synthase complex
